Organism: Ricinus communis
Source: PlantRegMap
Method: promoter scan with the factor's binding motif, no further support

Genes with the motif in their promoter (90):
30193.t000010, 33365.t000001, 29607.t000012, 29989.t000014, 29801.t000049, 29742.t000004, 48625.t000001, 30204.t000034, 33451.t000003, 54165.t000002, 29683.t000008, 29823.t000014, 29677.t000008, 29830.t000059, 37576.t000001, 29844.t000134, 29579.t000010, 34172.t000003, 30099.t000068, 29771.t000001, 30193.t000006, 30076.t000112, 39921.t000001, 57925.t000001, 29848.t000084,
29648.t000039, 30128.t000195, 33029.t000001, 29827.t000022, 30128.t000330, 29889.t000177, 30099.t000112, 31630.t000001, 34902.t000001, 29207.t000003, 30221.t000021, 33353.t000001, 33821.t000002, 29976.t000014, 29579.t000002, 31547.t000001, 27762.t000001, 29766.t000001, 30055.t000102, 27789.t000001, 29577.t000012, 29797.t000010, 30170.t000139, 29950.t000004, 34522.t000003,
29804.t000083, 30186.t000022, 45030.t000001, 30078.t000135, 33369.t000002, 29207.t000002, 29976.t000018, 29801.t000103, 29900.t000030, 28506.t000003, 29908.t000225, 28333.t000015, 31424.t000002, 30147.t000421, 43718.t000001, 29623.t000005, 33128.t000001, 31392.t000002, 29854.t000004, 34172.t000002, 30147.t000710, 30068.t000155, 29236.t000002, 33591.t000001, 30138.t000161,
30128.t000288, 60351.t000001, 29669.t000010, 30801.t000001, 29908.t000323, 29864.t000021, 30148.t000090, 32388.t000002, 29138.t000003, 47378.t000001, 27540.t000001, 48030.t000001, 29726.t000196, 30058.t000005, 30039.t000006

Regulon: 30170.t000655 targets
